Reactions with no subsystem in Erysipelatoclostridium sp2 (metagenomic species pangenome msp_0623) (part 3 of 3)
Subsystem of Gut microbiome atlas model msp_0623, a genome-scale metabolic model of Erysipelatoclostridium sp2 (metagenomic species pangenome msp_0623). It holds 464 reactions.

- H2O + 3-Lysolecithin -> Carboxylic acid + H+ + Glycerophosphocholine in the cytosol. 2-Acyl-sn-glycero-3-phosphocholine acylhydrolase (EC 3.1.1.5), no gene assigned.
- H2O + GD1a -> Neu5Ac + GM1 in the cytosol. rxn06760 (EC 3.2.1.18), no gene assigned.
- H2O + GM1 -> Galactose + GM2 in the cytosol. D-Galactosyl-N-acetyl-D-galactosaminyl-(N-acetylneuraminyl)-D- (EC 3.2.1.23), no gene assigned.
- H2O + GM2 -> Neu5Ac + GA2 in the cytosol. rxn06752 (EC 3.2.1.18), no gene assigned.
- UDP-glucose + 1,2-Diacyl-3-O-(alpha-D-glucopyranosyl)-sn-glycerol <-> UDP + Glcalpha1->2Glcalpha1->3acyl2Gro in the cytosol. UDP-glucose:1,2-diacyl-3-O-(alpha-D-glucopyranosyl)-sn-glycerol (EC 2.4.1.208), no gene assigned.
- cis-3-Chloro-2-propene-1-ol -> 2 H+ + cis-3-Chloroallyl aldehyde in the cytosol. rxn06889 (EC 1.1.1.1), no gene assigned.
- H2O + Formyl-L-methionyl peptide <-> Formate + H+ + Methionyl peptide in the cytosol. Formyl-L-methionyl peptide amidohydrolase (EC 3.5.1.88), no gene assigned.
- 2 H+ + O2- + Reduced rubredoxin <-> H2O2 + Oxidized rubredoxin in the cytosol. rubredoxin:superoxide oxidoreductase (EC 1.15.1.2), no gene assigned.
- H2O + Amide -> NH3 + Carboxylic acid in the cytosol. rxn07056 (EC 3.5.1.1, 3.5.1.2, 3.5.1.3, 3.5.1.4, 3.5.1.5, 3.5.1.6, 3.5.1.12, 3.5.1.19, 3.5.1.20, 3.5.1.29, 3.5.1.30, 3.5.1.35, 3.5.1.38, 3.5.1.42, 3.5.1.43, 3.5.1.44), no gene assigned.
- NH3 + Amide -> H2O + H+ + Amidines in the cytosol. rxn07059 (EC 3.5.3.5, 3.5.3.6, 3.5.3.9, 3.5.3.12, 3.5.3.13), no gene assigned.
- UDPglucuronate + N-Acetyl-beta-D-galactosaminyl-(1->4)-beta-D- glucuronosylproteoglycan <-> UDP + beta-D-Glucuronosyl-(1->3)-N-acetyl-beta-D-galactosaminyl-(1->4)- beta-D-glucuronosylproteoglycan in the cytosol. alpha-D-glucuronate:N-acetyl-beta-D-galactosaminyl-(1->4)-beta-D- (EC 2.4.1.226), no gene assigned.
- NADH + H+ + Chinone -> NAD + Quinol in the cytosol. NADH:quinone oxidoreductase (EC 1.6.5.2), no gene assigned.
- 2 GTP <-> 2 PPi + cdiGMP in the cytosol. rxn07846 (EC 4.6.1.-), no gene assigned.
- NADPH + H+ + 3-oxo-cis-dodec-5-enoyl-[acyl-carrier protein] -> NADP + (R)-3-hydroxy-cis-dodec-5-enoyl-[acyl-carrier protein] in the cytosol. 3-oxoacyl-[acyl-carrier-protein] reductase (n-C12:1) (EC 1.1.1.100), no gene assigned.
- NADPH + H+ + 3-oxo-cis-myristol-7-eoyl-[acyl-carrier protein] -> NADP + (R)-3-hydroxy-cis-myristol-7-eoyl-[acyl-carrier protein] in the cytosol. 3-oxoacyl-[acyl-carrier-protein] reductase (n-C14:1) (EC 1.1.1.100), no gene assigned.
- NADPH + H+ + 3-oxo-cis-palm-9-eoyl-[acyl-carrier protein] -> NADP + (R)-3-hydroxy-cis-palm-9-eoyl-[acyl-carrier protein] in the cytosol. 3-oxoacyl-[acyl-carrier-protein] reductase (n-C16:1) (EC 1.1.1.100), no gene assigned.
- NADPH + H+ + 3-Oxooctadecanoyl-[acyl-carrier protein] -> NADP + R-3-Hydroxyoctadecanoyl-acyl-carrierprotein- in the cytosol. 3-oxoacyl-[acyl-carrier-protein] reductase (n-C18:0) (EC 1.1.1.100), no gene assigned.
- NADPH + H+ + 3-oxo-cis-vacc-11-enoyl-[acyl-carrier protein] -> NADP + (R)-3-hydroxy-cis-vacc-11-enoyl-[acyl-carrier protein] in the cytosol. 3-oxoacyl-[acyl-carrier-protein] reductase (n-C18:1) (EC 1.1.1.100), no gene assigned.
- NADPH + H+ + Acetoacetyl-ACP -> NADP + (R)-3-Hydroxyacyl-[acyl-carrier protein] in the cytosol. 3-oxoacyl-[acyl-carrier-protein] reductase (n-C4:0) (EC 1.1.1.100), no gene assigned.
- H2O + Arbutin-6P -> D-glucose-6-phosphate + Quinol in the cytosol. Arbutin 6-phosphate glucohydrolase (EC 3.2.1.86), no gene assigned.
- H2O + NAD + AIR -> NADH + 2 Formate + 4 H+ + 4-Amino-5-phosphomethyl-2-methylpyrimidine in the cytosol. 4-amino-2-methyl-5-phosphomethylpyrimidine synthetase, no gene assigned.
- S-Adenosyl-L-methionine + S + Dethiobiotin -> L-Methionine + H+ + BIOT + 5'-Deoxyadenosine in the cytosol. Biotin synthase (EC 2.8.1.6), no gene assigned.
- NADH + H+ + trans-3-cis-5-dodecenoyl-[acyl-carrier protein] -> NAD + cis-dodec-5-enoyl-[acyl-carrier protein] in the cytosol. enoyl-[acyl-carrier-protein] reductase (NADH) (n-C12:1) (EC 1.3.1.9), no gene assigned.
- NADH + H+ + trans-3-cis-7-myristoleoyl-[acyl-carrier protein] -> NAD + Tetradecenoyl-ACP in the cytosol. enoyl-[acyl-carrier-protein] reductase (NADH) (n-C14:1) (EC 1.3.1.9), no gene assigned.
- NADH + H+ + trans-3-cis-9-palmitoleoyl-[acyl-carrier protein] -> NAD + Hexadecenoyl-ACP in the cytosol. enoyl-[acyl-carrier-protein] reductase (NADH) (n-C16:1) (EC 1.3.1.9), no gene assigned.
- NADH + H+ + trans-octadec-2-enoyl-[acyl-carrier protein] -> NAD + Octadecanoyl-ACP in the cytosol. enoyl-[acyl-carrier-protein] reductase (NADH) (n-C18:0) (EC 1.3.1.9), no gene assigned.
- NADH + H+ + trans-3-cis-11-vacceoyl-[acyl-carrier protein] -> NAD + Octadecenoyl-ACP in the cytosol. enoyl-[acyl-carrier-protein] reductase (NADH) (n-C18:1) (EC 1.3.1.9), no gene assigned.
- H2O + (2E)-Octadecenoyl-CoA -> (S)-3-Hydroxyoctadecanoyl-CoA in the cytosol. 3-hydroxyacyl-CoA dehydratase (3-hydroxyoctadecanoyl-CoA) (EC 4.2.1.17), no gene assigned.
- H2O + Glycerophosphoserine -> L-Serine + Glycerol-3-phosphate in the cytosol. Glycerophosphodiester phosphodiesterase (Glycerophosphoserine) (EC 3.1.4.46), no gene assigned.
- L-Serine + CDP-diacylglycerol -> CMP + phosphatidylserine (Ecoli) in the cytosol. Phosphatidylserine syntase (Ecoli) (EC 2.7.8.8), no gene assigned.
- H+ + phosphatidylserine (Ecoli) -> CO2 + Phosphatidylethanolamine (Ecoli) in the cytosol. Phosphatidylserine decarboxylase (Ecoli) (EC 4.1.1.65), no gene assigned.
- L-Lactate + Ubiquinone-8 -> Pyruvate + Ubiquinol-8 in the cytosol. L-Lactate dehydrogenase (ubiquinone) (EC 1.1.2.3), no gene assigned.
- L-Lactate + Menaquinone 8 -> Pyruvate + Menaquinol 8 in the cytosol. L-Lactate dehydrogenase (menaquinone) (EC 1.1.2.3), no gene assigned.
- H2O + 1-Acyl-sn-glycero-3-phosphoethanolamine dodecanoyl -> H+ + Glycerophosphoethanolamine + ddca in the cytosol. Lysophospholipase L1 (2-acylglycerophosphoethanolamine, n-C12:0) (periplasm) (EC 3.1.1.5), no gene assigned.
- H2O + 1-Acyl-sn-glycero-3-phosphoethanolamine tetradecanoyl -> H+ + Glycerophosphoethanolamine + Myristic acid in the cytosol. Lysophospholipase L1 (2-acylglycerophosphoethanolamine, n-C14:0) (periplasm) (EC 3.1.1.5), no gene assigned.
- H2O + 1-Acyl-sn-glycero-3-phosphoethanolamine tetradec-7-enoyl -> H+ + Glycerophosphoethanolamine + tetradecenoate in the cytosol. Lysophospholipase L1 (2-acylglycerophosphoethanolamine, n-C14:1) (periplasm) (EC 3.1.1.5), no gene assigned.
- H2O + 1-Acyl-sn-glycero-3-phosphoethanolamine hexadecanoyl -> H+ + Palmitate + Glycerophosphoethanolamine in the cytosol. Lysophospholipase L1 (2-acylglycerophosphoethanolamine, n-C16:0) (periplasm) (EC 3.1.1.5), no gene assigned.
- H2O + 1-Acyl-sn-glycero-3-phosphoethanolamine hexadec-9-enoyl -> H+ + Glycerophosphoethanolamine + hexadecenoate in the cytosol. Lysophospholipase L1 (2-acylglycerophosphoethanolamine, n-C16:1) (periplasm) (EC 3.1.1.5), no gene assigned.
- H2O + H+ + L-2-Lysophosphatidylethanolamine -> Glycerophosphoethanolamine + ocdca in the cytosol. Lysophospholipase L1 (2-acylglycerophosphoethanolamine, n-C18:0) (periplasm) (EC 3.1.1.5), no gene assigned.
- H2O + L-2-Lysophosphatidylethanolamine -> H+ + Glycerophosphoethanolamine + octadecenoate in the cytosol. Lysophospholipase L1 (2-acylglycerophosphoethanolamine, n-C18:1) (periplasm) (EC 3.1.1.5), no gene assigned.
- H2O + 1-Acyl-sn-glycero-3-phosphoglycerol dodecanoyl -> H+ + ddca + Glycerophosphoglycerol in the cytosol. Lysophospholipase L1 (2-acylglycerophosphoglycerol, n-C12:0) (periplasm) (EC 3.1.1.5), no gene assigned.
- H2O + Glycerophosphoglycerol -> Glycerol-3-phosphate + Glycerol in the cytosol. Glycerophosphodiester phosphodiesterase (Glycerophosphoglycerol) (EC 3.1.4.46), no gene assigned.
- H2O + 1-Acyl-sn-glycero-3-phosphoglycerol tetradecanoyl -> H+ + Glycerophosphoglycerol + Myristic acid in the cytosol. Lysophospholipase L1 (2-acylglycerophosphoglycerol, n-C14:0) (periplasm) (EC 3.1.1.5), no gene assigned.
- H2O + 1-Acyl-sn-glycero-3-phosphoglycerol tetradec-7-enoyl -> H+ + Glycerophosphoglycerol + tetradecenoate in the cytosol. Lysophospholipase L1 (2-acylglycerophosphoglycerol, n-C14:1) (periplasm) (EC 3.1.1.5), no gene assigned.
- H2O + 1-Acyl-sn-glycero-3-phosphoglycerol hexadecanoyl -> H+ + Palmitate + Glycerophosphoglycerol in the cytosol. Lysophospholipase L1 (2-acylglycerophosphoglycerol, n-C16:0) (periplasm) (EC 3.1.1.5), no gene assigned.
- H2O + 1-Acyl-sn-glycero-3-phosphoglycerol hexadec-9-enoyl -> H+ + Glycerophosphoglycerol + hexadecenoate in the cytosol. Lysophospholipase L1 (2-acylglycerophosphoglycerol, n-C16:1) (periplasm) (EC 3.1.1.5), no gene assigned.
- H2O + 1-Acyl-sn-glycero-3-phosphoglycerol octadecanoyl -> H+ + ocdca + Glycerophosphoglycerol in the cytosol. Lysophospholipase L1 (2-acylglycerophosphoglycerol, n-C18:0) (periplasm) (EC 3.1.1.5), no gene assigned.
- H2O + 1-Acyl-sn-glycero-3-phosphoglycerol octadec-11-enoyl -> H+ + Glycerophosphoglycerol + octadecenoate in the cytosol. Lysophospholipase L1 (2-acylglycerophosphoglycerol, n-C18:1) (periplasm) (EC 3.1.1.5), no gene assigned.
- H2O + 2-dodecanoyl-sn-glycerol 3-phosphate -> H+ + Glycerol-3-phosphate + ddca in the cytosol. Lysophospholipase L2 (2-acylglycerophosphotidate, n-C12:0) (EC 3.1.1.5), no gene assigned.
- H2O + 2-tetradecanoyl-sn-glycerol 3-phosphate -> H+ + Glycerol-3-phosphate + Myristic acid in the cytosol. Lysophospholipase L2 (2-acylglycerophosphotidate, n-C14:0) (EC 3.1.1.5), no gene assigned.
- H2O + 2-tetradec-7-enoyl-sn-glycerol 3-phosphate -> H+ + Glycerol-3-phosphate + tetradecenoate in the cytosol. Lysophospholipase L2 (2-acylglycerophosphotidate, n-C14:1) (EC 3.1.1.5), no gene assigned.
- H2O + 2-hexadecanoyl-sn-glycerol 3-phosphate -> H+ + Glycerol-3-phosphate + Palmitate in the cytosol. Lysophospholipase L2 (2-acylglycerophosphotidate, n-C16:0) (EC 3.1.1.5), no gene assigned.
- H2O + 2-hexadec-9-enoyl-sn-glycerol 3-phosphate -> H+ + Glycerol-3-phosphate + hexadecenoate in the cytosol. Lysophospholipase L2 (2-acylglycerophosphotidate, n-C16:1) (EC 3.1.1.5), no gene assigned.
- H2O + 2-octadecanoyl-sn-glycerol 3-phosphate -> H+ + Glycerol-3-phosphate + ocdca in the cytosol. Lysophospholipase L2 (2-acylglycerophosphotidate, n-C18:0) (EC 3.1.1.5), no gene assigned.
- H2O + 2-octadec-11-enoyl-sn-glycerol 3-phosphate -> H+ + Glycerol-3-phosphate + octadecenoate in the cytosol. Lysophospholipase L2 (2-acylglycerophosphotidate, n-C18:1) (EC 3.1.1.5), no gene assigned.
- H2O + 2-Acyl-sn-glycero-3-phosphoethanolamine dodecanoyl -> H+ + Glycerophosphoethanolamine + ddca in the cytosol. Lysophospholipase L2 (2-acylglycerophosphoethanolamine, n-C12:0) (EC 3.1.1.5), no gene assigned.
- H2O + 2-Acyl-sn-glycero-3-phosphoethanolamine tetradecanoyl -> H+ + Glycerophosphoethanolamine + Myristic acid in the cytosol. Lysophospholipase L2 (2-acylglycerophosphoethanolamine, n-C14:0) (EC 3.1.1.5), no gene assigned.
- H2O + 2-Acyl-sn-glycero-3-phosphoethanolamine tetradec-7-enoyl -> H+ + Glycerophosphoethanolamine + tetradecenoate in the cytosol. Lysophospholipase L2 (2-acylglycerophosphoethanolamine, n-C14:1) (EC 3.1.1.5), no gene assigned.
- H2O + 2-Acyl-sn-glycero-3-phosphoethanolamine (n-C16:0) -> H+ + Palmitate + Glycerophosphoethanolamine in the cytosol. Lysophospholipase L2 (2-acylglycerophosphoethanolamine, n-C16:0) (EC 3.1.1.5), no gene assigned.
- H2O + 2-Acyl-sn-glycero-3-phosphoethanolamine hexadec-9-enoyl -> H+ + Glycerophosphoethanolamine + hexadecenoate in the cytosol. Lysophospholipase L2 (2-acylglycerophosphoethanolamine, n-C16:1) (EC 3.1.1.5), no gene assigned.
- H2O + 2-Acyl-sn-glycero-3-phosphoethanolamine (n-C18:0) -> H+ + Glycerophosphoethanolamine + ocdca in the cytosol. Lysophospholipase L2 (2-acylglycerophosphoethanolamine, n-C18:0) (EC 3.1.1.5), no gene assigned.
- H2O + 2-Acyl-sn-glycero-3-phosphoethanolamine octadec-11-enoyl -> H+ + Glycerophosphoethanolamine + octadecenoate in the cytosol. Lysophospholipase L2 (2-acylglycerophosphoethanolamine, n-C18:1) (EC 3.1.1.5), no gene assigned.
- H2O + 2-Acyl-sn-glycero-3-phosphoglycerol dodecanoyl -> H+ + ddca + Glycerophosphoglycerol in the cytosol. Lysophospholipase L2 (2-acylglycerophosphoglycerol, n-C12:0) (EC 3.1.1.5), no gene assigned.
- H2O + 2-Acyl-sn-glycero-3-phosphoglycerol tetradecanoyl -> H+ + Glycerophosphoglycerol + Myristic acid in the cytosol. Lysophospholipase L2 (2-acylglycerophosphoglycerol, n-C14:0) (EC 3.1.1.5), no gene assigned.
- H2O + 2-Acyl-sn-glycero-3-phosphoglycerol tetradec-7-enoyl -> H+ + Glycerophosphoglycerol + tetradecenoate in the cytosol. Lysophospholipase L2 (2-acylglycerophosphoglycerol, n-C14:1) (EC 3.1.1.5), no gene assigned.
- H2O + 2-Acyl-sn-glycero-3-phosphoglycerol hexadecanoyl -> H+ + Palmitate + Glycerophosphoglycerol in the cytosol. Lysophospholipase L2 (2-acylglycerophosphoglycerol, n-C16:0) (EC 3.1.1.5), no gene assigned.
- H2O + 2-Acyl-sn-glycero-3-phosphoglycerol hexadec-9-enoyl -> H+ + Glycerophosphoglycerol + hexadecenoate in the cytosol. Lysophospholipase L2 (2-acylglycerophosphoglycerol, n-C16:1) (EC 3.1.1.5), no gene assigned.
- H2O + 2-Acyl-sn-glycero-3-phosphoglycerol octadecanoyl -> H+ + ocdca + Glycerophosphoglycerol in the cytosol. Lysophospholipase L2 (2-acylglycerophosphoglycerol, n-C18:0) (EC 3.1.1.5), no gene assigned.
- H2O + 2-Acyl-sn-glycero-3-phosphoglycerol octadec-11-enoyl -> H+ + Glycerophosphoglycerol + octadecenoate in the cytosol. Lysophospholipase L2 (2-acylglycerophosphoglycerol, n-C18:1) (EC 3.1.1.5), no gene assigned.
- ATP + L-Lysine + H+ + tRNA(Lys) -> PPi + AMP + L-Lysine-tRNA (Lys) in the cytosol. Lysyl-tRNA synthetase (EC 6.1.1.6), no gene assigned.
- H2O + two disacharide linked murein units, pentapeptide crosslinked tetrapeptide (A2pm->D-ala) (middle of chain) <-> Ala-Ala + two disacharide linked murein units, tripeptide crosslinked tetrapeptide (A2pm->D-ala) (middle of chain) in the cytosol. murein L,D-carboxypeptidase (murein5px4p) (periplasm) (EC 3.4.17.13), no gene assigned.
- H2O + two linked disacharide pentapeptide murein units (uncrosslinked, middle of chain) <-> Ala-Ala + two linked disacharide pentapeptide and tripeptide murein units (uncrosslinked, middle of chain) in the cytosol. murein L,D-carboxypeptidase (murein5p5p) (periplasm) (EC 3.4.17.13), no gene assigned.
- H2O + dIMP -> Phosphate + H+ + Deoxyinosine in the cytosol. 5'-nucleotidase (dIMP) (EC 3.1.3.5), no gene assigned.
- H2O + GTP -> H+ + Guanosine + Triphosphate in the cytosol. Nucleoside triphosphate tripolyhydrolase (EC 3.1.5.1), no gene assigned.
- H2O + ATP + GTP + Sulfate -> Phosphate + PPi + GDP + APS in the cytosol. Sulfate adenyltransferase (EC 2.7.7.4), no gene assigned.
- H2O + UDP-N-acetylglucosamine -> UMP + N-Acetyl-D-glucosamine1-phosphate in the cytosol. UDP-N-acetyl-D-glucosamine pyrophosphohydrolase (periplasm) (EC 3.6.1.45), no gene assigned.
- H2O + N-Acetyl-D-glucosamine1-phosphate -> Phosphate + H+ + N-Acetyl-D-glucosamine in the cytosol. N-acetyl-D-glucosamine 1-phosphatase (periplasm) (EC 3.1.3.10), no gene assigned.
- H2O + UDP-galactose -> UMP + D-Galactose 1-phosphate in the cytosol. UDPgalactose pyrophosphohydrolase (EC 3.6.1.45), no gene assigned.
- H2O + D-Galactose 1-phosphate -> Phosphate + H+ + Galactose in the cytosol. D-galactose 1-phosphatase (EC 3.1.3.10), no gene assigned.
- H2O + UDPglucuronate -> UMP + D-Glucuronate 1-phosphate in the cytosol. UDP-D-glucuronate pyrophosphohydrolase (periplasm) (EC 3.6.1.45), no gene assigned.
- NADH + H+ + L-Sorbose -> NAD + D-Gulitol in the cytosol. L-sorbitol dehydrogenase (L-sorbose-producing) (EC 1.1.1.14), no gene assigned.
- Amylose <-> Glycogen in the cytosol. 1,4-alpha-glucan branching enzyme (EC 2.4.1.18), no gene assigned.
- Phosphate + H+ + Glycogen <-> Glucose-1-phosphate + glycogen(n-1) in the cytosol. cpd00155 phosphorylase (EC 2.4.1.1), no gene assigned.
- Phosphate + H+ + branching glycogen <-> Glucose-1-phosphate + glycogen(n-1)branch in the cytosol. glycogen phosphorylase (EC 2.4.1.1), no gene assigned.
- ADPglucose + glycogen(n-1) <-> ADP + Glycogen in the cytosol. glycogen synthase (ADPGlc) (EC 2.4.1.21), no gene assigned.
- Glycogen <-> branching glycogen in the cytosol. 1,4-alpha-glucan branching enzyme (glycogen -> bglycogen) (EC 2.4.1.18), no gene assigned.
- NADH + L-Glutamyl 5-phosphate <-> NAD + Phosphate + L-Glutamate5-semialdehyde in the cytosol. glutamate-5-semialdehyde dehydrogenase (EC 1.2.1.41), no gene assigned.
- H2O + trans-Hexacos-2-enoyl-CoA <-> (S)-3-Hydroxyhexacosyl-CoA in the cytosol. 3-hydroxyacyl-CoA dehydratase (3-hydroxyhexacosyl-CoA), peroxisomal (EC 4.2.1.17), no gene assigned.
- S + Dethiobiotin -> 2 H+ + BIOT in the cytosol. biotin synthase (EC 2.8.1.6), no gene assigned.
- GTP + Mevalonic acid -> GDP + 5-phosphomevalonate in the cytosol. mevalonate kinase (gtp) (EC 2.7.1.36), no gene assigned.
- S-Adenosyl-L-methionine + Cytosine -> S-Adenosyl-homocysteine + H+ + 5-Methylcytosine in the cytosol. cytosine 5-methyltransferase (EC 2.1.1.37), no gene assigned.
- Starch <-> Dextrin in the cytosol. alpha-amylase (EC 3.2.1.1), no gene assigned.
- H2O + Salicin-6P -> D-glucose-6-phosphate + Saligenin in the cytosol. Salicin 6-phosphate glucohydrolase (EC 3.2.1.86), no gene assigned.
- H2O + 1,4-beta-D-Xylan <-> Xylose in the cytosol. xylan 1,4-beta-xylosidase (EC 3.2.1.37), no gene assigned.
- H2O + CMP + H+ -> NH3 + UMP in the cytosol. dCMP deaminase (CMP) (EC 3.5.4.12), no gene assigned.
- NAD + GTP -> NADP + GDP in the cytosol. NAD kinase (GTP) (EC 2.7.1.23), no gene assigned.
- NAD + dGTP -> NADP + dGDP in the cytosol. NAD kinase (dGTP) (EC 2.7.1.23), no gene assigned.
- NAD + TTP -> NADP + dTDP in the cytosol. NAD kinase (dTTP) (EC 2.7.1.23), no gene assigned.
- H2O + Phosphatidylglycerophosphate -> Phosphate + H+ + Phospatidylglycerol (Ecoli) in the cytosol. Phosphatidylglycerol phosphate phosphatase (Ecoli) (EC 3.1.3.27), no gene assigned.
- 45 CDPglycerol + N-Acetyl-beta-D-mannosaminyl-1,4-N-acetyl-D- glucosaminyldiphosphoundecaprenol -> 45 CMP + Prenol-45n teichoic acid in the cytosol. CDP-glycerol:poly(glycerophosphate) glycerophosphotransferase (EC 2.7.8.12), no gene assigned.
- 45 UDP-glucose + Prenol-45n teichoic acid -> 45 UDP + Prenol-45n teichoic acid-glucose substituted in the cytosol. Poly(glycerol-phosphate) alpha-glucosyltransferase (EC 2.4.1.52), no gene assigned.
- Prenol-45n teichoic acid + Peptidoglycan polymer (n-1 subunits) -> Undecaprenylphosphate + glycerol teichoic acid (n=45), linked, unsubstituted in the cytosol. Teichoic acid (unsubstituted) export (EC 3.6.3.40), no gene assigned.
- Prenol-45n teichoic acid-alanine substituted + Peptidoglycan polymer (n-1 subunits) -> Undecaprenylphosphate + glycerol teichoic acid (n=45), linked, D-ala substituted in the cytosol. Teichoic acid (D-alanine substituted) export (EC 3.6.3.40), no gene assigned.
- CO2 + Diisoheptadecanoylphosphatidylethanolamine -> 2 H+ + Diisoheptadecanoylphosphatidylserine in the cytosol. isoheptadecanoyl-phosphatidylserine decarboxylase (EC 4.1.1.65), no gene assigned.
- CO2 + Dianteisoheptadecanoylphosphatidylethanolamine -> 2 H+ + Dianteisoheptadecanoylphosphatidylserine in the cytosol. anteisoheptadecanoyl-phosphatidylserine decarboxylase (EC 4.1.1.65), no gene assigned.
- CO2 + Diisotetradecanoylphosphatidylethanolamine -> 2 H+ + Diisotetradecanoylphosphatidylserine in the cytosol. isotetradecanoyl-phosphatidylserine decarboxylase (EC 4.1.1.65), no gene assigned.
- CO2 + Diisopentadecanoylphosphatidylethanolamine -> 2 H+ + Diisopentadecanoylphosphatidylserine in the cytosol. isopentadecanoyl-phosphatidylserine decarboxylase (EC 4.1.1.65), no gene assigned.
- CO2 + Dianteisopentadecanoylphosphatidylethanolamine -> 2 H+ + Dianteisopentadecanoylphosphatidylserine in the cytosol. anteisopentadecanoyl-phosphatidylserine decarboxylase (EC 4.1.1.65), no gene assigned.
- CO2 + Diisohexadecanoylphosphatidylethanolamine -> 2 H+ + Diisohexadecanoylphosphatidylserine in the cytosol. isohexadecanoyl-phosphatidylserine decarboxylase (EC 4.1.1.65), no gene assigned.
- 24 CDPglycerol + Diglucosyl-1,2 dipalmitoylglycerol -> 24 CMP + Palmitoyllipoteichoic acid (n=24), linked, unsubstituted in the cytosol. palmitoyl-lipoteichoic acid synthesis (n=24), linked, unsubstituted (EC 2.7.8.12), no gene assigned.
- 24 UDP-glucose + Palmitoyllipoteichoic acid (n=24), linked, unsubstituted -> 24 UDP + Palmitoyllipoteichoic acid (n=24), linked, glucose substituted in the cytosol. palmitoyl-lipoteichoic acid synthesis (n=24), linked, glucose substituted (EC 2.4.1.52), no gene assigned.
- 24 CDPglycerol + Diglucosyl-1,2 dimyristoylglycerol -> 24 CMP + Myristoyllipoteichoic acid (n=24), linked, unsubstituted in the cytosol. myristoyl-lipoteichoic acid synthesis (n=24), linked, unsubstituted (EC 2.7.8.12), no gene assigned.
- 24 UDP-glucose + Myristoyllipoteichoic acid (n=24), linked, unsubstituted -> 24 UDP + Myristoyllipoteichoic acid (n=24), linked, glucose substituted in the cytosol. myristoyl-lipoteichoic acid synthesis (n=24), linked, glucose substituted (EC 2.4.1.52), no gene assigned.
- 24 CDPglycerol + Diglucosyl-1,2 distearoylglycerol -> 24 CMP + Stearoyllipoteichoic acid (n=24), linked, unsubstituted in the cytosol. stearoyl-lipoteichoic acid synthesis (n=24), linked, unsubstituted (EC 2.7.8.12), no gene assigned.
- 24 UDP-glucose + Stearoyllipoteichoic acid (n=24), linked, unsubstituted -> 24 UDP + Stearoyllipoteichoic acid (n=24), linked, glucose substituted in the cytosol. stearoyl-lipoteichoic acid synthesis (n=24), linked, glucose substituted (EC 2.4.1.52), no gene assigned.
- 24 CDPglycerol + Diglucosyl-1,2 diisoheptadecanoylglycerol -> 24 CMP + Isoheptadecanoyllipoteichoic acid (n=24), linked, unsubstituted in the cytosol. isoheptadecanoyl-lipoteichoic acid synthesis (n=24), linked, unsubstituted (EC 2.7.8.12), no gene assigned.
- 24 UDP-glucose + Isoheptadecanoyllipoteichoic acid (n=24), linked, unsubstituted -> 24 UDP + Isoheptadecanoyllipoteichoic acid (n=24), linked, glucose substituted in the cytosol. isoheptadecanoyl-lipoteichoic acid synthesis (n=24), linked, glucose substituted (EC 2.4.1.52), no gene assigned.
- 24 CDPglycerol + Diglucosyl-1,2 dianteisoheptadecanoylglycerol -> 24 CMP + Anteisoheptadecanoyllipoteichoic acid (n=24), linked, unsubstituted in the cytosol. anteisoheptadecanoyl-lipoteichoic acid synthesis (n=24), linked, unsubstituted (EC 2.7.8.12), no gene assigned.
- 24 UDP-glucose + Anteisoheptadecanoyllipoteichoic acid (n=24), linked, unsubstituted -> 24 UDP + Anteisoheptadecanoyllipoteichoic acid (n=24), linked, glucose substituted in the cytosol. anteisoheptadecanoyl-lipoteichoic acid synthesis (n=24), linked, glucose substituted (EC 2.4.1.52), no gene assigned.
- 24 CDPglycerol + Diglucosyl-1,2 diisotetradecanoylglycerol -> 24 CMP + Isotetradecanoyllipoteichoic acid (n=24), linked, unsubstituted in the cytosol. isotetradecanoyl-lipoteichoic acid synthesis (n=24), linked, unsubstituted (EC 2.7.8.12), no gene assigned.
- 24 UDP-glucose + Isotetradecanoyllipoteichoic acid (n=24), linked, unsubstituted -> 24 UDP + Isotetradecanoyllipoteichoic acid (n=24), linked, glucose substituted in the cytosol. isotetradecanoyl-lipoteichoic acid synthesis (n=24), linked, glucose substituted (EC 2.4.1.52), no gene assigned.
- 24 CDPglycerol + Diglucosyl-1,2 diisopentadecanoylglycerol -> 24 CMP + Isopentadecanoyllipoteichoic acid (n=24), linked, unsubstituted in the cytosol. isopentadecanoyl-lipoteichoic acid synthesis (n=24), linked, unsubstituted (EC 2.7.8.12), no gene assigned.
- 24 UDP-glucose + Isopentadecanoyllipoteichoic acid (n=24), linked, unsubstituted -> 24 UDP + Isopentadecanoyllipoteichoic acid (n=24), linked, glucose substituted in the cytosol. isopentadecanoyl-lipoteichoic acid synthesis (n=24), linked, glucose substituted (EC 2.4.1.52), no gene assigned.
- 24 CDPglycerol + Diglucosyl-1,2 dianteisopentadecanoylglycerol -> 24 CMP + Anteisopentadecanoyllipoteichoic acid (n=24), linked, unsubstituted in the cytosol. anteisopentadecanoyl-lipoteichoic acid synthesis (n=24), linked, unsubstituted (EC 2.7.8.12), no gene assigned.
- 24 UDP-glucose + Anteisopentadecanoyllipoteichoic acid (n=24), linked, unsubstituted -> 24 UDP + Anteisopentadecanoyllipoteichoic acid (n=24), linked, glucose substituted in the cytosol. anteisopentadecanoyl-lipoteichoic acid synthesis (n=24), linked, glucose substituted (EC 2.4.1.52), no gene assigned.
- 24 CDPglycerol + Diglucosyl-1,2 diisohexadecanoylglycerol -> 24 CMP + Isohexadecanoyllipoteichoic acid (n=24), linked, unsubstituted in the cytosol. isohexadecanoyl-lipoteichoic acid synthesis (n=24), linked, unsubstituted (EC 2.7.8.12), no gene assigned.
- 24 UDP-glucose + Isohexadecanoyllipoteichoic acid (n=24), linked, unsubstituted -> 24 UDP + Isohexadecanoyllipoteichoic acid (n=24), linked, glucose substituted in the cytosol. isohexadecanoyl-lipoteichoic acid synthesis (n=24), linked, glucose substituted (EC 2.4.1.52), no gene assigned.
- Protoporphyrin + Iron(II) mycobactin T <-> Heme + 2 H+ + mycobactin T in the cytosol. Ferrochelatase, no gene assigned.
- Fe2+ + Protoporphyrin <-> Heme + 2 H+ in the cytosol. ferrochelatase, no gene assigned.
- Iron(II) mycobactin T <-> Fe2+ + mycobactin T in the cytosol. Mycobactin Fe transfer, no gene assigned.
- S-Adenosyl-L-methionine + tRNA guanine -> S-Adenosyl-homocysteine + H+ + tRNA containing N1-methylguanine in the cytosol. S-Adenosyl-L-methionine:tRNA (guanine-N1-)-methyltransferase (EC 2.1.1.31), no gene assigned.
- S-Adenosyl-L-methionine + tRNA guanine -> S-Adenosyl-homocysteine + tRNA containing N7-methylguanine in the cytosol. S-Adenosyl-L-methionine:tRNA (guanine-N7-)-methyltransferase (EC 2.1.1.33), no gene assigned.
- H2O + Penicillin G -> H+ + Benzylpenicilloic acid in the cytosol. rxn11599 (EC 3.5.2.6), no gene assigned.
- PPi + AICAR <-> PRPP + C04051 in the cytosol. adenine phosphoribosyltransferase (EC 2.4.2.7), no gene assigned.
- H2O + Gly-Cys -> Glycine + L-Cysteine in the cytosol. Gly-Cys aminopeptidase (EC 3.4.11.2), no gene assigned.
- H2O + Gly-Leu -> Glycine + L-Leucine in the cytosol. Gly-Leu aminopeptidase (EC 3.4.11.2), no gene assigned.
- H2O + Gly-Phe -> Glycine + L-Phenylalanine in the cytosol. Gly-Phe aminopeptidase (EC 3.4.11.2), no gene assigned.
- H2O + Gly-Tyr -> Glycine + L-Tyrosine in the cytosol. Gly-Try aminopeptidase (EC 3.4.11.2), no gene assigned.
- H2O + Crotonyl-CoA <-> 3-Hydroxybutyryl-CoA in the cytosol. 3-Hydroxybutyryl-CoA-hydratase, no gene assigned.
- NAD + 3-Hydroxybutyryl-CoA <-> NADH + H+ + Acetoacetyl-CoA in the cytosol. 3-Hydroxybutyryl-CoA-reductase, no gene assigned.
- L-Lactate + Menaquinone 7 -> Pyruvate + mql7 in the cytosol. L-Lactate dehydrogenase (menaquinone-7) (EC 1.1.2.3), no gene assigned.
- L-Lactate + methylmenaquinone 7 -> Pyruvate + methymenaquinol 7 in the cytosol. L-Lactate dehydrogenase (methylmenaquinone-7) (EC 1.1.2.3), no gene assigned.
- 4-Aminobutanal + 1,3-Propanediamine + FADH2 -> H2O + FAD + Spermidine in the cytosol. Spermidine dehydrogenase, no gene assigned.
- 2 Undecaprenyl-diphospho-N-acetylmuramoyl--N-acetylglucosamine-L-ala-D-glu-meso-2-6-diaminopimeloyl-D-ala-D-ala -> 2 H+ + 2 Bactoprenyl diphosphate + two linked disacharide pentapeptide murein units (uncrosslinked, middle of chain) in the cytosol. Peptidoglycan subunit synthesis, no gene assigned.
- ATP + N-Acetyl-D-hexosamine <-> ADP + N-Acetyl-alpha-D-hexosamine 1-phosphate in the cytosol. ATP:N-acetyl-D-hexosamine 1-phosphotransferase (EC 2.7.1.162), no gene assigned.
- ATP + tRNA uridine + C15812 <-> PPi + AMP + C15811 + tRNA containing s2U in the cytosol. [enzyme]-S-sulfanylcysteine:tRNA-uridine sulfurtransferase(ATP-hydrolysing) (EC 2.8.1.4), no gene assigned.
- ATP + Protein tyrosine -> ADP + Protein tyrosine phosphate in the cytosol. ATP:[protein]-L-tyrosine O-phosphotransferase (receptor-type) (EC 2.7.10.1, 2.7.10.2, 2.7.12.1, 2.7.12.2), no gene assigned.
- H2O + Protein tyrosine phosphate -> Phosphate + H+ + Protein tyrosine in the cytosol. Protein-tyrosine-phosphate phosphohydrolase (EC 3.1.3.48), no gene assigned.
- S-Adenosyl-L-methionine + Protein glutamate -> S-Adenosyl-homocysteine + Protein glutamate methyl ester in the cytosol. S-Adenosyl-L-methionine:protein-L-glutamate O-methyltransferase (EC 2.1.1.80), no gene assigned.
- H2O + Protein glutamate methyl ester <-> H+ + Methanol + Protein glutamate in the cytosol. Protein-L-glutamate-O4-methyl-ester acylhydrolase (EC 3.1.1.61), no gene assigned.
- NADH + H+ + Aldose -> NAD + Alditol in the cytosol. Alditol:NAD+ 1-oxidoreductase (EC 1.1.1.21), no gene assigned.
- NADP + Alditol <-> NADPH + H+ + Aldose in the cytosol. Alditol:NADP+ 1-oxidoreductase (EC 1.1.1.21), no gene assigned.
- CoA + p-hydroxyphenylpyruvate + 2 ferredoxin (oxidized) 2[4Fe-4S] <-> CO2 + H+ + 4-Hydroxyphenylacetyl-CoA + 2 ferredoxin (reduced) 2[4Fe-4S] in the cytosol. indolepyruvate ferredoxin oxidoreductase (hydroxyphenylpyvurate), no gene assigned.
- ferredoxin (reduced) 2[4Fe-4S] <-> ferredoxin (oxidized) 2[4Fe-4S] in the cytosol. Ech Hydrogenase, no gene assigned.